Pathway: Novobiocin biosynthesis - Haemophilus influenzae 10810 (serotype b)
KEGG pathway hiu00401
Organism: Haemophilus influenzae 10810 (serotype b) (Prokaryotes > Bacteria > other Gammaproteobacteria > Haemophilus)
Derived from the reference map by orthology, which does not show that the pathway is active here.
Class: Metabolism > Biosynthesis of other secondary metabolites

## Reactions
- L-Tyrosine <=> 3-(4-Hydroxyphenyl)pyruvate. L-Tyrosine + 2-Oxoglutarate <=> 3-(4-Hydroxyphenyl)pyruvate + L-Glutamate (R00734, EC 2.6.1.1, 2.6.1.9). Catalysed by aspartate aminotransferase: HIB_17970; histidinol-phosphate aminotransferase: HIB_06000, HIB_13230.
- Prephenate => 3-(4-Hydroxyphenyl)pyruvate. Prephenate + NAD+ <=> 3-(4-Hydroxyphenyl)pyruvate + CO2 + NADH + H+ (R01728, EC 1.3.1.12). Catalysed by chorismate mutase / prephenate dehydrogenase: HIB_14460.
